Organism: Dendrobium catenatum. Proteins placed by automatic annotation (unreviewed entries).

Sub-pathway: glutaryl-CoA from L-lysine
Step 6 of 6: dihydrolipoyllysine-residue succinyltransferase (EC 2.3.1.61). Genes: MA16_Dca005581 (A0A2I0WQ07)
  N(6)-[(R)-dihydrolipoyl]-L-lysyl-[protein] + succinyl-CoA = N(6)-[(R)-S(8)-succinyldihydrolipoyl]-L-lysyl-[protein] + CoA [RHEA:15213]

Pathway: L-lysine degradation via saccharopine pathway (amino-acid degradation) in Dendrobium catenatum.
